Organism: Sphaerimonospora thailandensis. Proteins placed by automatic annotation (unreviewed entries).

Sub-pathway: L-glutamate from L-proline
Step 1 of 2: proline dehydrogenase (EC 1.5.5.2). Genes: putA_2 (Mth01_05970, A0A8J3VWY4)
  L-proline + a quinone = (S)-1-pyrroline-5-carboxylate + a quinol + H(+) [RHEA:23784]
Step 2 of 2: L-glutamate gamma-semialdehyde dehydrogenase (EC 1.2.1.88). Genes: putA_1 (Mth01_05960, A0A8J3VXV8)
  L-glutamate 5-semialdehyde + NAD(+) + H2O = L-glutamate + NADH + 2 H(+) [RHEA:30235]

Pathway: L-proline degradation into L-glutamate (amino-acid degradation) in Sphaerimonospora thailandensis.
